Organism: Actinobacillus porcitonsillarum. Proteins placed by automatic annotation (unreviewed entries).

Sub-pathway: D-ribose 5-phosphate from D-ribulose 5-phosphate (non-oxidative stage)
Step 1 of 1: ribose-5-phosphate isomerase (EC 5.3.1.6). Genes: rpiA (DDU33_04380, A0A2U8FIE8)
  aldehydo-D-ribose 5-phosphate = D-ribulose 5-phosphate [RHEA:14657]

Sub-pathway: D-glyceraldehyde 3-phosphate and beta-D-fructose 6-phosphate from D-ribose 5-phosphate and D-xylulose 5-phosphate (non-oxidative stage)
Step 2 of 3: transaldolase (EC 2.2.1.2). Genes: tal (DDU33_05290, A0A2U8FIV6)
  D-sedoheptulose 7-phosphate + D-glyceraldehyde 3-phosphate = D-erythrose 4-phosphate + beta-D-fructose 6-phosphate [RHEA:17053]

Sub-pathway: D-ribulose 5-phosphate from D-glucose 6-phosphate (oxidative stage)
Step 1 of 3: glucose-6-phosphate dehydrogenase (NADP(+)) (EC 1.1.1.49); glucose-6-phosphate dehydrogenase [NAD(P)(+)] (EC 1.1.1.363). Genes: zwf (DDU33_00625, A0A2U8FIC3)
  D-glucose 6-phosphate + NADP(+) = 6-phospho-D-glucono-1,5-lactone + NADPH + H(+) [RHEA:15841]
Step 2 of 3: 6-phosphogluconolactonase (EC 3.1.1.31). Genes: pgl (DDU33_00620, A0A2U8FGK0)
  6-phospho-D-glucono-1,5-lactone + H2O = 6-phospho-D-gluconate + H(+) [RHEA:12556]
Step 3 of 3: phosphogluconate dehydrogenase (NADP(+)-dependent, decarboxylating) (EC 1.1.1.44). Genes: DDU33_00590 (A0A2U8FGP7)
  6-phospho-D-gluconate + NADP(+) = D-ribulose 5-phosphate + CO2 + NADPH [RHEA:10116]

Pathway: pentose phosphate pathway (carbohydrate degradation) in Actinobacillus porcitonsillarum.
